Organism: Homo sapiens
Evidence: text mining, prediction, high-throughput screens or automatic expansion of pathway diagrams; not curated as such by hand

Text-mined or predicted regulation:
E2F4 (Transcription factor E2F4) regulates transcription of [this gene product] [HTRIdb, PAZAR, DoRothEA confidence D; PMID 17531812]
Transcription factors without a cited paper, each regulates transcription of [this gene product]: CEBPA, CTCF, EGR1, HNF4A, TFAP2C [PAZAR, DoRothEA confidence D]; ELF1, SIX5 [ENCODE-proximal]; HHEX [ReMap, DoRothEA confidence D]

Target: NTAN1
Identifier: Q96AB6
Protein name: Protein N-terminal asparagine amidohydrolase